Urate degradation in Devosia ginsengisoli

Class: Purine metabolism. Proteins placed by automatic annotation (unreviewed entries).

Other members. Genes: puuE (FPZ08_10425, A0A5B8LTX0)
